Pathway: Sulfur relay system - Kluyvera ascorbata
KEGG pathway kas04122
Organism: Kluyvera ascorbata (Prokaryotes > Bacteria > Enterobacteria > Kluyvera)
The steps and any description are KEGG's general ones. This genome's genes are matched to them by orthology.
Class: Genetic Information Processing > Folding, sorting and degradation

Ubiquitin and ubiquitin-like proteins (Ubls) are signalling messengers that control many cellular functions, such as cell proliferation, apoptosis, and DNA repair. It is suggested that Ub-protein modification evolved from prokaryotic sulfurtransfer systems. Molybdenum cofactor (Moco) and thiamin are sulfur-containing cofactors whose biosynthesis includes a key sulfur transfer step that uses unique sulfur carrier proteins, MoaD and ThiS. Ubiquitin, MoaD, and ThiS are all structurally related proteins whose C-termini are activated through adenylation by homologous E1-like enzymes. s2T biosynthesis may share similar chemistry with Moco and thiamin synthesis. In Saccharomyces cerevisiae, Urm1 and Uba4 function as part of a ubl protein conjugation system, though they have sequence homology to bacterial sulfur-transfer enzymes and the ability to function in sulfur transfer.

Interactions and regulation (reference wiring, genes placed by orthology)
iscS activates sseA.
iscS activates tusA.
tusA activates tusD.
tusD activates tusC and tusE.
tusE activates mnmA by binding.
moaD binds KATP_30800 [moeB].
moaD activates moaE.
ynjE is linked to iscS (relation type not given).
iscS activates KATP_30800 [moeB].
tusB activates tusC.
iscS activates thiI.
thiI binds KATP_42780 [thiF].
thiS activates KATP_42780 [thiF].

Genes
iscS (KATP_11410): cysteine desulfurase IscS [K04487; EC 2.8.1.7]
sseA (KATP_11500): sulfurtransferase [K01011; EC 2.8.1.1, 2.8.1.2]
tusA (KATP_02680): sulfurtransferase TusA [K04085; EC 2.8.1.-]
tusB (KATP_03860): protein TusB [K07237]
tusC (KATP_03850): protein TusC [K07236]
tusD (KATP_03840): sulfurtransferase TusD [K07235; EC 2.8.1.-]
[EC:2.8.1.-]
tusE (KATP_29530): sulfurtransferase TusE [K11179; EC 2.8.1.-]
mnmA (KATP_27460): tRNA-specific 2-thiouridylase MnmA [K00566; EC 2.8.1.13]
moaE (KATP_31200): molybdopterin guanine dinucleotide biosynthesis protein MoaE [K03635; EC 2.8.1.12]
moaA (KATP_31240): cyclic pyranopterin monophosphate synthase [K03639; EC 4.1.99.22]
moaD (KATP_31210): molybdopterin synthase sulfur carrier subunit [K03636]
ynjE (KATP_25990): sulfurtransferase [K21028; EC 2.8.1.11]
KATP_30800: molybdopterin-synthase adenylyltransferase MoeB [K21029; EC 2.7.7.80]
moaC (KATP_31220): cyclic pyranopterin monophosphate synthase accessory protein [K03637; EC 4.6.1.17]
mogA (KATP_38720): molybdopterin adenylyltransferase [K03831; EC 2.7.7.75]
moaB (KATP_31230): molybdenum cofactor biosynthesis protein [K03638; EC 2.7.7.75]
thiI (KATP_34510): tRNA sulfurtransferase [K03151; EC 2.8.1.4]
thiS (KATP_42790): thiamine biosynthesis protein ThiS [K03154]
KATP_42780: molybdopterin biosynthesis protein MoeB [K03148; EC 2.7.7.73]
